EMBL GEMs Aquimarina pacifica SW150: Butanoate metabolism
Organism: Aquimarina pacifica SW150
3 reactions and 3 genes.
The model file names no subsystems; reactions are grouped by the subsystem or pathway that their identifiers have in BiGG, VMH, KEGG or MetaCyc, so a group may be only a fragment of its pathway.

- Nicotinamide adenine dinucleotide + R Acetoin → H+ + Nicotinamide adenine dinucleotide - reduced + Diacetyl in the cytosol. Acetoin dehydrogenase (EC 1.1.1.303), encoded by WP_025739584.1.
- Nicotinamide adenine dinucleotide phosphate + R Acetoin → H+ + Nicotinamide adenine dinucleotide phosphate - reduced + Diacetyl in the cytosol. Acetoin dehydrogenase, encoded by WP_025739584.1.
- CO2 + H2O ⇌ H+ + Bicarbonate in the cytosol. HCO3 equilibration reaction (EC 4.2.1.1), encoded by WP_025743688.1 or WP_081740538.1 (can also be spontaneous).